NAD(+) biosynthesis in Marinibacterium profundimaris

Class: Cofactor biosynthesis. Proteins placed by automatic annotation (unreviewed entries).

Sub-pathway: iminoaspartate from L-aspartate (oxidase route)
Step 1 of 1: L-aspartate oxidase (EC 1.4.3.16). Genes: ATO3_24050 (A0A225NDX3)
  L-aspartate + O2 = iminosuccinate + H2O2 [RHEA:25876]

Sub-pathway: nicotinate D-ribonucleotide from nicotinate
Step 1 of 1: nicotinate phosphoribosyltransferase (EC 6.3.4.21). Genes: pncB (ATO3_06790, A0A225NN70)
  5-phospho-alpha-D-ribose 1-diphosphate + nicotinate + ATP + H2O = nicotinate beta-D-ribonucleotide + ADP + phosphate + diphosphate [RHEA:36163]

Sub-pathway: quinolinate from L-kynurenine
Step 2 of 3: kynureninase (EC 3.7.1.3). Genes: kynU (ATO3_04730, A0A225NSP7)
  3-hydroxy-L-kynurenine + H2O = 3-hydroxyanthranilate + L-alanine + H(+) [RHEA:25143]
  L-kynurenine + H2O = anthranilate + L-alanine + H(+) [RHEA:16813]

Sub-pathway: quinolinate from iminoaspartate
Step 1 of 1: quinolinate synthase (EC 2.5.1.72). Genes: nadA (ATO3_24055, A0A225NC62)
  iminosuccinate + dihydroxyacetone phosphate = quinolinate + phosphate + 2 H2O + H(+) [RHEA:25888]

Sub-pathway: nicotinate D-ribonucleotide from quinolinate
Step 1 of 1: nicotinate-nucleotide diphosphorylase (carboxylating) (EC 2.4.2.19). Genes: ATO3_24045 (A0A225NCS6)
  nicotinate beta-D-ribonucleotide + CO2 + diphosphate = quinolinate + 5-phospho-alpha-D-ribose 1-diphosphate + 2 H(+) [RHEA:12733]

Sub-pathway: deamido-NAD(+) from nicotinate D-ribonucleotide
Step 1 of 1: nicotinate-nucleotide adenylyltransferase (EC 2.7.7.18). Genes: nadD (ATO3_11180, A0A225NKI9)
  nicotinate beta-D-ribonucleotide + ATP + H(+) = deamido-NAD(+) + diphosphate [RHEA:22860]

Sub-pathway: NAD(+) from deamido-NAD(+) (L-Gln route)
Step 1 of 1: NAD(+) synthase (glutamine-hydrolyzing) (EC 6.3.5.1). Genes: nadE (ATO3_11270, A0A225NHE7)
  deamido-NAD(+) + L-glutamine + ATP + H2O = L-glutamate + AMP + diphosphate + NAD(+) + H(+) [RHEA:24384]
